# Cell cycle organisation > DNA replication > maturation > ribonuclease H2 complex > subunit A

Organism: Carica papaya
Source: MapMan bin assignment (PLAZA 5.0)

Genes assigned to this bin (1):
- Cpa.g.c34135

Identifier: 13.2.4.1.1
Parent bin: Cell cycle organisation > DNA replication > maturation > ribonuclease H2 complex
